DUMP biosynthesis in Desulforhopalus singaporensis

Class: Pyrimidine metabolism. Proteins placed by automatic annotation (unreviewed entries).

Sub-pathway: dUMP from dCTP (dUTP route)
Step 2 of 2: dUTP diphosphatase (EC 3.6.1.23). Genes: dut (SAMN05660330_00202, A0A1H0J9K5)
  dUTP + H2O = dUMP + diphosphate + H(+) [RHEA:10248]
